AGORA2 Brevundimonas diminuta 470 4: Citric acid cycle
Organism: Brevundimonas diminuta 470 4
18 reactions and 21 genes.

1. succinate dehyrdogenase (SUCD4), EC 1.3.99.1
   Flavin adenine dinucleotide reduced + Ubiquinone-8 ⇌ Flavin adenine dinucleotide oxidized + Ubiquinol-8  (cytosol)
   Genes: (g.29103.CDS.1111 and g.29103.CDS.1133) or g.29103.CDS.1246 or g.29103.CDS.1842
   MetaNetX MNXR84240

2. 3-Carboxy-1-hydroxypropyl-ThPP:lipoamide (3CARLPDH), EC 1.2.4.2
   3-Carboxy-1-hydroxypropyl-ThPP + lipoamide ⇌ S-Succinyldihydrolipoamide + Thiamine diphosphate  (cytosol)
   Genes: 1035191.3.1620_13.peg or 1035191.3.2002_11.peg or 1035191.3.2003_12.peg
   MetaNetX MNXR79613

3. 2-oxoglutarate dehydrogenase (r0163c), EC 1.2.4.2
   2-Oxoglutarate + proton + Thiamine diphosphate → 3-Carboxy-1-hydroxypropyl-ThPP + Carbon dioxide  (cytosol)
   Genes: 1035191.3.1620_13.peg or 1035191.3.2002_11.peg or 1035191.3.2003_12.peg
   MetaNetX MNXR70375

4. aconitase (half-reaction A, Citrate hydro-lyase) (ACONTa), EC 4.2.1.3
   Citrate ⇌ cis-Aconitate + Water  (cytosol)
   Genes: unknown gene and g.29103.CDS.1512
   MetaNetX MNXR443

5. aconitase (half-reaction B, Isocitrate hydro-lyase) (ACONTb), EC 4.2.1.3
   cis-Aconitate + Water ⇌ Isocitrate  (cytosol)
   Genes: unknown gene and g.29103.CDS.1512
   MetaNetX MNXR30609

6. Isocitrate Dehydrogenase (NADP) (ICDHy), EC 1.1.1.42
   Isocitrate + Nicotinamide adenine dinucleotide phosphate → 2-Oxoglutarate + Carbon dioxide + Nicotinamide adenine dinucleotide phosphate - reduced  (cytosol)
   Genes: 1035191.3.1352_7.peg

7. Isocitrate lyase (ICL), EC 4.1.3.1
   Isocitrate → glyoxylate + Succinate  (cytosol)
   Genes: 1035191.3.235_41.peg or 1035191.3.2608_41.peg
   MetaNetX MNXR31733

8. succinate dehydrogenase (SUCD1i)
   Flavin adenine dinucleotide oxidized + Succinate → Flavin adenine dinucleotide reduced + Fumarate  (cytosol)

9. fumarate reductase (FRD7), EC 1.3.99.1
   Fumarate + Ubiquinol-8 → Ubiquinone-8 + Succinate  (cytosol)

10. succinate dehydrogenase (irreversible) (SUCDi), EC 1.3.5.2
   Ubiquinone-8 + Succinate → Fumarate + Ubiquinol-8  (cytosol)
   Genes: 1035191.3.1951_28.peg or 1035191.3.1952_27.peg or 1035191.3.1953_33.peg or 1035191.3.1954_29.peg
   MetaNetX MNXR69008

11. Fumarase (FUM), EC 4.2.1.2
   Fumarate + Water ⇌ L-malate  (cytosol)
   Genes: 1035191.3.1404_36.peg
   Rhea 12463; KEGG R01082; MetaNetX MNXR99705

12. Malate Dehydrogenase (MDH), EC 1.1.1.299, 1.1.1.37
   L-malate + Nicotinamide adenine dinucleotide ⇌ proton + Nicotinamide adenine dinucleotide - reduced + Oxaloacetate  (cytosol)
   Genes: 1035191.3.1956_38.peg
   Rhea 21435; KEGG R00342; MetaNetX MNXR101439

13. citrate synthase (CS), EC 2.3.3.1, 2.3.3.16, 2.3.3.3
   Acetyl-CoA + Water + Oxaloacetate → Citrate + Coenzyme A + proton  (cytosol)

14. Oxaloacetate synthase, reversible (OAASr), EC 2.3.3.1, 2.3.3.3, 4.1.3.7
   Citrate + Coenzyme A + proton ⇌ Acetyl-CoA + Water + Oxaloacetate  (cytosol)
   Genes: 1035191.3.757.peg
   MetaNetX MNXR1298

15. ITP oxaloacetate carboxy lyase adding ITP phosphoenolpyruvate forming, irreversible (OAACLi)
   ITP(3-) + Oxaloacetate → Carbon dioxide + IDP(3-) + Phosphoenolpyruvate  (cytosol)
   Genes: g.29103.CDS.2591

16. succinate dehydrogenase (irreversible) (menaquinone8) (SUCDimq)
   Menaquinone 8 + Succinate → Fumarate + Menaquinol 8  (cytosol)
   Genes: 1035191.3.1951_28.peg or 1035191.3.1952_27.peg or 1035191.3.1953_33.peg or 1035191.3.1954_29.peg

17. succinyl-CoA synthetase (ADP-forming) (SUCOAS), EC 6.2.1.5
   ATP + Coenzyme A + Succinate ⇌ ADP + hydrogenphosphate + Succinyl-CoA  (cytosol)
   Genes: 1035191.3.2000_21.peg or 1035191.3.2001_20.peg
   MetaNetX MNXR4958

18. succinyl-CoA:enzyme N6-(dihydrolipoyl)lysine S-succinyltransferase, irreversible (r0556ci)
   dihydrolipoamide + Succinyl-CoA → S-Succinyldihydrolipoamide + Coenzyme A  (cytosol)
   Genes: 1035191.3.1620_13.peg or 1035191.3.2002_11.peg or 1035191.3.2003_12.peg